Vesicle trafficking > post-Golgi trafficking > clathrin coated vesicle (CCV) machinery > AP-5 cargo adaptor complex > large subunit beta (AP5B)
Cardamine hirsuta, MapMan bin assignment (PLAZA 5.0)

Identifier: 22.3.1.6.2
Parent bin: Vesicle trafficking > post-Golgi trafficking > clathrin coated vesicle (CCV) machinery > AP-5 cargo adaptor complex

Genes assigned to this bin (1):
- CARHR095390
